Phosphatidylglycerol biosynthesis in Hydrogenoanaerobacterium saccharovorans

Class: Phospholipid metabolism. Proteins placed by automatic annotation (unreviewed entries).

Sub-pathway: phosphatidylglycerol from CDP-diacylglycerol
Step 1 of 2: CDP-diacylglycerol--glycerol-3-phosphate 1-phosphatidyltransferase (EC 2.7.8.5). Genes: SAMN05216180_2015 (A0A1H8BNJ7)
  a CDP-1,2-diacyl-sn-glycerol + sn-glycerol 3-phosphate = a 1,2-diacyl-sn-glycero-3-phospho-(1'-sn-glycero-3'-phosphate) + CMP + H(+) [RHEA:12593]

Not placed at a step:
Other members. Genes: SAMN05216180_1638 (A0A1H8AZS5)
